# Chromatin organisation > nucleosome remodeling > other chromatin remodeling activities > SMARCAL1-like group

Organism: Lotus japonicus
Source: MapMan bin assignment (PLAZA 5.0)

Chromatin organisation > nucleosome remodeling > other chromatin remodeling activities > SMARCAL1-like group > chromatin remodeling factor (SMARCAL1) (2):
Lj1g0003467, Lj4g0019577

Identifier: 12.4.8.4
Parent bin: Chromatin organisation > nucleosome remodeling > other chromatin remodeling activities
Child terms with annotated genes: Chromatin organisation > nucleosome remodeling > other chromatin remodeling activities > SMARCAL1-like group > chromatin remodeling factor (SMARCAL1) (2)
